Transferases: transferring one-carbon groups (EC 2.1) in the metabolic network rhea_BIFLO of Bifidobacterium longum (strain NCC 2705)

- ornithine carbamoyltransferase: carbamoyl phosphate + L-ornithine <=> H(+) + L-citrulline + phosphate [generic compartment 1]. Genes: BL1060. EC 2.1.3.3
- 5-methyltetrahydropteroyltriglutamate--homocysteine S-methyltransferase: tetrahydropteroyltri-L-glutamate + L-methionine <=> L-homocysteine + 5-methyltetrahydropteroyltri-L-glutamate [generic compartment 1]. Genes: BL0798. EC 2.1.1.14
- 16S rRNA (adenine(1518)-N(6)/adenine(1519)-N(6))-dimethyltransferase: adenosine(1518)/adenosine(1519) in 16S rRNA + 4 S-adenosyl-L-methionine <=> N(6)-dimethyladenosine(1518)/N(6)-dimethyladenosine(1519) in 16S rRNA + 4 S-adenosyl-L-homocysteine [generic compartment 1]. Genes: BL0657. EC 2.1.1.182
- methionyl-tRNA formyltransferase: N-formyl-L-methionyl-tRNA(fMet) + (6S)-5,6,7,8-tetrahydrofolate <=> L-methionyl-tRNA(fMet) + (6R)-10-formyltetrahydrofolate [generic compartment 1]. Genes: BL1789. EC 2.1.2.9
- tRNA (guanine(37)-N(1))-methyltransferase: guanosine(37) in tRNA + S-adenosyl-L-methionine <=> N(1)-methylguanosine(37) in tRNA + S-adenosyl-L-homocysteine [generic compartment 1]. Genes: BL0327. EC 2.1.1.228
- tRNA (guanine(46)-N(7))-methyltransferase: N(7)-methylguanosine(46) in tRNA + S-adenosyl-L-homocysteine <=> guanosine(46) in tRNA + S-adenosyl-L-methionine [generic compartment 1]. Genes: BL1670. EC 2.1.1.33
- 23S rRNA (pseudouridine(1915)-N(3))-methyltransferase: pseudouridine(1915) in 23S rRNA + S-adenosyl-L-methionine <=> N(3)-methylpseudouridine(1915) in 23S rRNA + S-adenosyl-L-homocysteine [generic compartment 1]. Genes: BL1253. EC 2.1.1.177
- peptide chain release factor N(5)-glutamine methyltransferase: L-glutaminyl-[peptide chain release factor] + S-adenosyl-L-methionine <=> N(5)-methyl-L-glutaminyl-[peptide chain release factor] + S-adenosyl-L-homocysteine [generic compartment 1]. Genes: BL1713. EC 2.1.1.297
- 23S rRNA (adenine(2503)-C(2))-methyltransferase: 2 oxidized [2Fe-2S]-[ferredoxin] + 2-methyladenosine(2503) in 23S rRNA + S-adenosyl-L-homocysteine + 5'-deoxyadenosine + L-methionine <=> 2 reduced [2Fe-2S]-[ferredoxin] + adenosine(2503) in 23S rRNA + 2 S-adenosyl-L-methionine [generic compartment 1]. Genes: BL1508. EC 2.1.1.192
- 16S rRNA (cytosine(1402)-N(4))-methyltransferase: cytidine(1402) in 16S rRNA + S-adenosyl-L-methionine <=> N(4)-methylcytidine(1402) in 16S rRNA + S-adenosyl-L-homocysteine [generic compartment 1]. Genes: BL1316. EC 2.1.1.199
- 23S rRNA (adenine(2503)-C(2))-methyltransferase: 2 oxidized [2Fe-2S]-[ferredoxin] + 2-methyladenosine(37) in tRNA + S-adenosyl-L-homocysteine + 5'-deoxyadenosine + L-methionine <=> 2 reduced [2Fe-2S]-[ferredoxin] + adenosine(37) in tRNA + 2 S-adenosyl-L-methionine [generic compartment 1]. Genes: BL1508. EC 2.1.1.192
- thymidylate synthase: (6R)-5,10-methylene-5,6,7,8-tetrahydrofolate + dUMP <=> dTMP + 7,8-dihydrofolate [generic compartment 1]. Genes: BL1665. EC 2.1.1.45
- phosphoribosylaminoimidazolecarboxamide formyltransferase: 5-amino-1-(5-phospho-beta-D-ribosyl)imidazole-4-carboxamide + (6R)-10-formyltetrahydrofolate <=> (6S)-5,6,7,8-tetrahydrofolate + 5-formamido-1-(5-phospho-D-ribosyl)imidazole-4-carboxamide [generic compartment 1]. Genes: BL0735. EC 2.1.2.3
- aspartate carbamoyltransferase: L-aspartate + carbamoyl phosphate <=> N-carbamoyl-L-aspartate + H(+) + phosphate [generic compartment 1]. Genes: BL0794. EC 2.1.3.2
